# Lipid metabolism > glycerolipid biosynthesis > phosphatidate > plastidial phosphatidate biosynthesis

Organism: Quercus lobata
Source: MapMan bin assignment (PLAZA 5.0)

Lipid metabolism > glycerolipid biosynthesis > phosphatidate > plastidial phosphatidate biosynthesis > dihydroxyacetone phosphate reductase (SFD1) (1):
GLY1

Lipid metabolism > glycerolipid biosynthesis > phosphatidate > plastidial phosphatidate biosynthesis > glycerol-3-phosphate acyltransferase (ATS1) (1):
QL12p001672

Lipid metabolism > glycerolipid biosynthesis > phosphatidate > plastidial phosphatidate biosynthesis > lysophosphatidate acyltransferase (ATS2) (1):
QL02p093323

Identifier: 5.2.1.1
Parent bin: Lipid metabolism > glycerolipid biosynthesis > phosphatidate
Child terms with annotated genes: Lipid metabolism > glycerolipid biosynthesis > phosphatidate > plastidial phosphatidate biosynthesis > dihydroxyacetone phosphate reductase (SFD1) (1); Lipid metabolism > glycerolipid biosynthesis > phosphatidate > plastidial phosphatidate biosynthesis > glycerol-3-phosphate acyltransferase (ATS1) (1); Lipid metabolism > glycerolipid biosynthesis > phosphatidate > plastidial phosphatidate biosynthesis > lysophosphatidate acyltransferase (ATS2) (1)
